L-proline degradation into L-glutamate in Hymenobacter rigui

Class: Amino-acid degradation. Proteins placed by automatic annotation (unreviewed entries).

Sub-pathway: L-glutamate from L-proline
Step 2 of 2: L-glutamate gamma-semialdehyde dehydrogenase (EC 1.2.1.88). Genes: pruA (EI291_15635, A0A428KLX1)
  L-glutamate 5-semialdehyde + NAD(+) + H2O = L-glutamate + NADH + 2 H(+) [RHEA:30235]
